Organism: Lacicoccus qingdaonensis. Proteins placed by automatic annotation (unreviewed entries).

Sub-pathway: GMP from XMP (L-Gln route)
Step 1 of 1: GMP synthase (glutamine-hydrolyzing) (EC 6.3.5.2). Genes: guaA (SAMN05216216_1156, A0A1G9G2H0)
  XMP + L-glutamine + ATP + H2O = GMP + L-glutamate + AMP + diphosphate + 2 H(+) [RHEA:11680]

Pathway: GMP biosynthesis (purine metabolism) in Lacicoccus qingdaonensis.
